Ribosome 50S subunit in Duffyella gerundensis AR

Genome GCF_020342335.1 (Gammaproteobacteria); 27 of 33 orthologous groups present.

- RplA, Ribosomal protein L1 (COG0081): J9874_RS00980 (WP_067434414.1, 234 aa)
- RplB, Ribosomal protein L2 (COG0090): J9874_RS15295 (WP_067427349.1, 273 aa)
- RplC, Ribosomal protein L3 (COG0087): J9874_RS15310 (WP_067427345.1, 209 aa)
- RplD, Ribosomal protein L4 (COG0088): J9874_RS15305 (WP_067427347.1, 201 aa)
- RplE, Ribosomal protein L5 (COG0094): J9874_RS15250 (WP_067427359.1, 179 aa)
- RplF, Ribosomal protein L6P/L9E (COG0097): J9874_RS15235 (WP_209500758.1, 177 aa)
- RplI, Ribosomal protein L9 (COG0359): J9874_RS01840 (WP_067433954.1, 150 aa)
- RplJ, Ribosomal protein L10 (COG0244): J9874_RS00985 (WP_187487178.1, 167 aa)
- RplK, Ribosomal protein L11 (COG0080): J9874_RS00975 (WP_067434417.1, 142 aa)
- RplL, Ribosomal protein L7/L12 (COG0222): J9874_RS00990 (WP_067434408.1, 122 aa)
- RplM, Ribosomal protein L13 (COG0102): J9874_RS14880 (WP_067427471.1, 142 aa)
- RplO, Ribosomal protein L15 (COG0200): J9874_RS15215 (WP_067427369.1, 144 aa)
- RplQ, Ribosomal protein L17 (COG0203): J9874_RS15180 (WP_067427377.1, 128 aa)
- RplR, Ribosomal protein L18 (COG0256): J9874_RS15230 (WP_067427363.1, 117 aa)
- RplT, Ribosomal protein L20 (COG0292): J9874_RS08645 (WP_067430241.1, 118 aa)
- RplU, Ribosomal protein L21 (COG0261): J9874_RS14740 (WP_067427523.1, 103 aa)
- RplV, Ribosomal protein L22 (COG0091): J9874_RS15285 (WP_067427351.1, 110 aa)
- RplX, Ribosomal protein L24 (COG0198): J9874_RS15255 (WP_067427357.1, 104 aa)
- RplY, Ribosomal protein L25 (general stress protein Ctc) (COG1825): J9874_RS04960 (WP_067432306.1, 94 aa)
- RpmA, Ribosomal protein L27 (COG0211): J9874_RS14735 (WP_007886647.1, 85 aa)
- RpmB, Ribosomal protein L28 (COG0227): J9874_RS16815 (WP_067426617.1, 78 aa)
- RpmC, Ribosomal protein L29 (COG0255): J9874_RS15270 (WP_013204129.1, 63 aa)
- RpmD, Ribosomal protein L30/L7E (COG1841): J9874_RS15220 (WP_067427367.1, 59 aa)
- RpmE, Ribosomal protein L31 (COG0254): J9874_RS12065 (WP_067428465.1, 85 aa), J9874_RS16570 (WP_067426744.1, 70 aa)
- RpmF, Ribosomal protein L32 (COG0333): J9874_RS09725 (WP_067429617.1, 56 aa)
- RpmI, Ribosomal protein L35 (COG0291): J9874_RS08650 (WP_004157374.1, 65 aa)
- RpmJ, Ribosomal protein L36 (COG0257): J9874_RS12070 (WP_071852488.1, 46 aa), J9874_RS15205 (WP_004160566.1, 38 aa)
Not found in this genome: RplN (COG0093), RplP (COG0197), RplS (COG0335), RplW (COG0089), RpmG (COG0267), RpmH (COG0230)
